# augustus_masked-scaffold02163-abinit-gene-0.0 targets (part 1 of 2)

Organism: Castanea mollissima
Source: PlantRegMap

Genes with the motif in their promoter (2140):
snap_masked-scaffold09860-abinit-gene-0.8 g29121 g2270 augustus_masked-scaffold08694-abinit-gene-0.2 augustus_masked-scaffold03445-abinit-gene-0.4 maker-scaffold02397-snap-gene-0.31 maker-scaffold19790-augustus-gene-0.3 g4869 augustus_masked-scaffold05295-abinit-gene-0.0 maker-scaffold02027-augustus-gene-0.36 g44722 maker-scaffold00360-augustus-gene-0.24 g44530 g55087 g74397 maker-scaffold07776-snap-gene-0.7 g36963 g46546 g69001 maker-scaffold01480-augustus-gene-0.30 g57227 g57881 augustus_masked-scaffold07241-abinit-gene-0.0 maker-scaffold11684-snap-gene-0.7 g33026
g41142 maker-scaffold34895-augustus-gene-0.2 maker-scaffold28024-augustus-gene-0.3 g74059 g38164 g39701 maker-scaffold12995-snap-gene-0.5 g28678 g46127 g48372 g50107 g12529 maker-scaffold05930-snap-gene-0.24 g62647 augustus_masked-scaffold38799-abinit-gene-0.0 g7081 g8930 maker-scaffold02167-snap-gene-0.21 maker-scaffold00237-augustus-gene-0.28 g56604 g76852 g30264 g37381 g30992 g32142
snap_masked-scaffold01307-abinit-gene-0.17 augustus_masked-scaffold00745-abinit-gene-0.11 maker-scaffold06515-snap-gene-0.17 g6724 maker-scaffold03827-augustus-gene-0.19 g41029 g60922 g20861 g51503 g25374 maker-scaffold12591-augustus-gene-0.5 g10459 maker-scaffold01279-snap-gene-0.45 g24657 g78367 augustus_masked-scaffold00396-abinit-gene-0.8 augustus_masked-scaffold02705-abinit-gene-0.5 g7887 g36528 g77746 g80078 g6014 maker-scaffold03827-augustus-gene-0.17 g34967 g64990
g59895 g11834 g38280 maker-scaffold03529-augustus-gene-0.15 g69766 g50748 maker-scaffold03108-snap-gene-0.11 maker-scaffold00955-snap-gene-0.28 snap_masked-scaffold00395-abinit-gene-1.13 g62000 g7035 g16018 augustus_masked-scaffold14222-abinit-gene-0.0 augustus_masked-scaffold12802-abinit-gene-0.2 g44665 g29910 g4298 maker-scaffold01813-augustus-gene-0.25 augustus_masked-scaffold07309-abinit-gene-0.0 g12310 g54832 maker-scaffold10513-augustus-gene-0.11 g6470 g53548 g62910
snap_masked-scaffold00004-abinit-gene-0.21 maker-scaffold03228-snap-gene-0.26 maker-scaffold13929-augustus-gene-0.9 maker-scaffold15141-augustus-gene-0.4 maker-scaffold00207-snap-gene-0.26 g2241 g68902 g37134 g31331 augustus_masked-scaffold08938-abinit-gene-0.0 maker-scaffold10619-snap-gene-0.13 g27412 maker-scaffold14315-snap-gene-0.4 maker-scaffold27485-augustus-gene-0.4 g37595 augustus_masked-scaffold19636-abinit-gene-0.0 g9365 maker-scaffold37617-augustus-gene-0.2 maker-scaffold02238-snap-gene-0.23 g76948 g20452 g57234 g39372 augustus_masked-scaffold33156-abinit-gene-0.1 augustus_masked-scaffold00147-abinit-gene-1.5
maker-scaffold03091-augustus-gene-0.21 maker-scaffold05675-snap-gene-0.14 g41721 g8693 g77811 augustus_masked-scaffold06890-abinit-gene-0.0 g30344 g5451 g33805 g28501 augustus_masked-scaffold05058-abinit-gene-0.7 maker-scaffold21659-snap-gene-0.3 g73084 g47803 maker-scaffold03222-snap-gene-0.9 augustus_masked-scaffold02461-abinit-gene-0.0 g10907 g74582 g76980 maker-scaffold04388-snap-gene-0.19 g49154 maker-scaffold16197-augustus-gene-0.4 g17535 g20821 g55806
augustus_masked-scaffold40753-abinit-gene-0.0 g27368 snap_masked-scaffold00274-abinit-gene-0.37 g58614 g53242 g75809 g18765 g70278 g25083 g8091 maker-scaffold00705-augustus-gene-0.43 augustus_masked-scaffold00840-abinit-gene-0.6 g26177 g24275 g62795 maker-scaffold02015-snap-gene-0.32 maker-scaffold03513-snap-gene-0.17 g63518 maker-scaffold04870-snap-gene-0.17 g7414 g1463 maker-scaffold00410-snap-gene-0.54 g33617 augustus_masked-scaffold32591-abinit-gene-0.0 maker-scaffold00293-snap-gene-0.38
g10764 g77253 g51074 g1898 g37156 augustus_masked-scaffold00004-abinit-gene-0.13 maker-scaffold00927-augustus-gene-0.49 g35956 g7020 augustus_masked-scaffold05722-abinit-gene-0.0 g46054 g71435 snap_masked-scaffold08045-abinit-gene-0.3 augustus_masked-scaffold02619-abinit-gene-0.7 g43456 g2003 g25382 maker-scaffold00272-snap-gene-1.18 g78235 g43731 g10939 g74462 maker-scaffold33764-augustus-gene-0.5 g3574 g78275
snap_masked-scaffold05793-abinit-gene-0.11 g74220 g8106 maker-scaffold00765-snap-gene-0.26 maker-scaffold10184-snap-gene-0.10 g1129 g77674 g72700 g65548 g18538 g15336 maker-scaffold06262-snap-gene-0.16 g61642 g15263 augustus_masked-scaffold22394-abinit-gene-0.0 g55851 g55610 maker-scaffold20324-snap-gene-0.3 g1995 g77096 g15753 g19795 maker-scaffold15916-snap-gene-0.5 maker-scaffold02045-augustus-gene-0.25 augustus_masked-scaffold08273-abinit-gene-0.1
g44350 maker-scaffold00104-augustus-gene-1.40 augustus_masked-scaffold09474-abinit-gene-0.0 g43666 augustus_masked-scaffold04082-abinit-gene-0.6 augustus_masked-scaffold09179-abinit-gene-0.0 g57774 g41041 g24965 snap_masked-scaffold02735-abinit-gene-0.22 augustus_masked-scaffold09967-abinit-gene-0.1 augustus_masked-scaffold15656-abinit-gene-0.0 g28686 g33223 g39476 g60743 augustus_masked-scaffold09958-abinit-gene-0.2 g20553 augustus_masked-scaffold01914-abinit-gene-0.3 g32851 g28110 g17220 g39036 maker-scaffold02857-snap-gene-0.23 g76249
g8043 g20293 g43317 g17623 snap_masked-scaffold41034-abinit-gene-0.3 maker-scaffold06393-augustus-gene-0.9 maker-scaffold01286-snap-gene-0.17 g11577 maker-scaffold01396-augustus-gene-0.23 g18874 g7141 snap_masked-scaffold06722-abinit-gene-0.12 augustus_masked-scaffold02573-abinit-gene-0.8 g66043 g26772 maker-scaffold05939-snap-gene-0.19 g43465 g27348 maker-scaffold23792-snap-gene-0.3 g61868 g56322 maker-scaffold01216-snap-gene-0.35 g10620 augustus_masked-scaffold00084-abinit-gene-1.8 g37919
maker-scaffold03890-snap-gene-0.26 augustus_masked-scaffold24140-abinit-gene-0.0 g27239 g454 maker-scaffold01202-snap-gene-0.30 augustus_masked-scaffold06371-abinit-gene-0.5 g5290 g60513 snap_masked-scaffold36134-abinit-gene-0.5 g56813 g6972 g17915 maker-scaffold04755-snap-gene-0.16 maker-scaffold09625-snap-gene-0.10 augustus_masked-scaffold03471-abinit-gene-0.0 maker-scaffold05893-snap-gene-0.17 g24208 g43087 maker-scaffold08753-augustus-gene-0.16 augustus_masked-scaffold00671-abinit-gene-0.5 g17516 g47202 g3246 maker-scaffold08407-snap-gene-0.4 g52283
g46162 g1606 maker-scaffold08960-augustus-gene-0.6 augustus_masked-scaffold00551-abinit-gene-0.3 g37908 maker-scaffold05022-snap-gene-0.13 augustus_masked-scaffold02923-abinit-gene-0.9 g6330 g76311 g77388 snap_masked-scaffold00136-abinit-gene-1.25 g4103 augustus_masked-scaffold00230-abinit-gene-0.11 augustus_masked-scaffold26478-abinit-gene-0.2 maker-scaffold03831-snap-gene-0.19 g79364 g4661 g61837 augustus_masked-scaffold01385-abinit-gene-0.9 g27588 g80217 g36863 maker-scaffold02932-snap-gene-0.18 g80315 g46136
g11112 maker-scaffold04746-snap-gene-0.20 g18552 g5028 g34304 maker-scaffold03267-snap-gene-0.18 g79374 g34923 maker-scaffold08779-snap-gene-0.12 maker-scaffold12500-augustus-gene-0.8 g65933 g14975 g5966 augustus_masked-scaffold06275-abinit-gene-0.1 maker-scaffold00406-snap-gene-0.53 g33886 g5368 augustus_masked-scaffold11778-abinit-gene-0.1 g60607 g38165 g47047 augustus_masked-scaffold21325-abinit-gene-0.0 maker-scaffold10241-snap-gene-0.15 g60873 augustus_masked-scaffold07082-abinit-gene-0.0
augustus_masked-scaffold00739-abinit-gene-0.20 maker-scaffold21188-augustus-gene-0.4 g65779 g39426 snap_masked-scaffold29725-abinit-gene-0.1 maker-scaffold21362-snap-gene-0.5 snap_masked-scaffold15783-abinit-gene-0.1 augustus_masked-scaffold00418-abinit-gene-0.15 maker-scaffold10456-augustus-gene-0.12 augustus_masked-scaffold00084-abinit-gene-1.15 g56236 g1647 g76628 snap_masked-scaffold39197-abinit-gene-0.3 maker-scaffold02213-snap-gene-0.37 g46363 g18154 g59664 maker-scaffold00098-snap-gene-0.34 augustus_masked-scaffold35187-abinit-gene-0.1 maker-scaffold04286-augustus-gene-0.19 maker-scaffold05524-augustus-gene-0.20 g10089 g39401 g17764
g42921 g30752 g16843 g552 maker-scaffold15259-augustus-gene-0.3 snap_masked-scaffold01227-abinit-gene-0.23 g39632 g47161 g34074 maker-scaffold00717-snap-gene-0.43 g60998 maker-scaffold04000-augustus-gene-0.17 g2 g60678 g20159 g62002 maker-scaffold00359-snap-gene-1.13 maker-scaffold02272-augustus-gene-0.36 snap_masked-scaffold00114-abinit-gene-1.17 g2482 g28344 snap_masked-scaffold34484-abinit-gene-0.6 snap_masked-scaffold05558-abinit-gene-0.6 g30996 maker-scaffold00327-augustus-gene-0.35
augustus_masked-scaffold00018-abinit-gene-0.1 g77454 g14783 maker-scaffold02634-augustus-gene-0.20 g30372 g65475 maker-scaffold12210-snap-gene-0.5 augustus_masked-scaffold04746-abinit-gene-0.4 maker-scaffold06451-augustus-gene-0.21 maker-scaffold05392-snap-gene-0.14 augustus_masked-scaffold07254-abinit-gene-0.3 augustus_masked-scaffold02146-abinit-gene-0.4 maker-scaffold12382-augustus-gene-0.4 g80093 g64695 g51658 g72363 maker-scaffold04269-augustus-gene-0.26 maker-scaffold25729-snap-gene-0.6 g80085 g24044 g1273 maker-scaffold26478-snap-gene-0.9 g9558 g1049
g71178 g13379 augustus_masked-scaffold02199-abinit-gene-0.13 g16230 maker-scaffold04161-snap-gene-0.26 g78731 g7164 g51107 g32668 g77082 g12027 maker-scaffold20626-snap-gene-0.4 g1097 maker-scaffold05297-augustus-gene-0.9 augustus_masked-scaffold00118-abinit-gene-1.2 g40929 snap_masked-scaffold31522-abinit-gene-0.3 g52650 g16565 maker-scaffold02992-augustus-gene-0.13 maker-scaffold01294-snap-gene-0.32 g76525 g66152 g45972 g62582
g64742 g27183 g49151 g33365 g36752 augustus_masked-scaffold07367-abinit-gene-0.0 augustus_masked-scaffold40360-abinit-gene-0.1 maker-scaffold09228-snap-gene-0.11 maker-scaffold01619-snap-gene-0.31 g38115 g4309 g61356 augustus_masked-scaffold05048-abinit-gene-0.0 maker-scaffold30238-snap-gene-0.3 g6880 g20658 g60357 maker-scaffold13349-snap-gene-0.7 g51980 g61704 maker-scaffold19641-snap-gene-0.6 g9450 g31744 augustus_masked-scaffold00870-abinit-gene-0.0 g3219
g31050 g36622 g20410 g10859 g7443 g74463 maker-scaffold13700-snap-gene-0.14 maker-scaffold05224-augustus-gene-0.17 g33538 maker-scaffold06730-augustus-gene-0.21 g71382 maker-scaffold00884-augustus-gene-0.29 maker-scaffold05921-augustus-gene-0.11 g24226 g35479 maker-scaffold05113-augustus-gene-0.23 maker-scaffold01198-augustus-gene-0.27 g53736 maker-scaffold02012-snap-gene-0.13 maker-scaffold13815-augustus-gene-0.4 g78192 augustus_masked-scaffold18289-abinit-gene-0.0 g57396 augustus_masked-scaffold16217-abinit-gene-0.3 g39304
g49604 augustus_masked-scaffold00930-abinit-gene-0.12 g41502 maker-scaffold01551-snap-gene-0.40 g56913 g55414 g73856 snap_masked-scaffold39437-abinit-gene-0.2 maker-scaffold00042-snap-gene-1.42 maker-scaffold00205-snap-gene-0.29 g57907 g80247 g75425 maker-scaffold00581-augustus-gene-0.25 snap_masked-scaffold04403-abinit-gene-0.12 g77946 g50648 g22121 maker-scaffold06890-snap-gene-0.9 g9614 augustus_masked-scaffold20855-abinit-gene-0.0 g24302 g63876 g14806 maker-scaffold02779-augustus-gene-0.16
maker-scaffold01033-snap-gene-0.33 maker-scaffold10014-snap-gene-0.12 g52861 maker-scaffold04042-augustus-gene-0.14 maker-scaffold01418-augustus-gene-0.31 maker-scaffold00003-augustus-gene-2.37 maker-scaffold04456-augustus-gene-0.10 g1555 g46110 g51444 snap_masked-scaffold00985-abinit-gene-0.20 g66010 g6366 g40524 augustus_masked-scaffold05952-abinit-gene-0.1 g76996 g66703 g58285 g27913 augustus_masked-scaffold05728-abinit-gene-0.5 maker-scaffold00054-snap-gene-1.48 snap_masked-scaffold01179-abinit-gene-0.22 maker-scaffold28501-augustus-gene-0.2 maker-scaffold00142-snap-gene-0.21 g55887
g47720 g24242 maker-scaffold06274-augustus-gene-0.11 g36625 g22046 g67605 snap_masked-scaffold01667-abinit-gene-0.27 g39858 g22729 augustus_masked-scaffold02907-abinit-gene-0.9 g51461 g79805 maker-scaffold05373-augustus-gene-0.13 maker-scaffold04557-augustus-gene-0.9 snap_masked-scaffold02245-abinit-gene-0.20 g5596 g67872 g34117 g62243 maker-scaffold00360-augustus-gene-1.13 snap_masked-scaffold02326-abinit-gene-0.9 maker-scaffold39884-augustus-gene-0.4 g2282 g33928 g19325
maker-scaffold00802-snap-gene-0.46 g78826 g37860 g58561 augustus_masked-scaffold00749-abinit-gene-0.7 g30941 maker-scaffold22356-snap-gene-0.6 snap_masked-scaffold36789-abinit-gene-0.1 g51285 maker-scaffold21943-augustus-gene-0.2 g78955 augustus_masked-scaffold09467-abinit-gene-0.1 g5984 maker-scaffold01669-snap-gene-0.32 g35093 g68570 g75789 maker-scaffold00174-snap-gene-0.43 g23951 augustus_masked-scaffold01901-abinit-gene-0.4 g67829 g73413 maker-scaffold15361-snap-gene-0.5 augustus_masked-scaffold00114-abinit-gene-1.1 g18910
g35529 g20884 maker-scaffold09526-snap-gene-0.9 g76217 g53757 snap_masked-scaffold07271-abinit-gene-0.6 augustus_masked-scaffold40588-abinit-gene-0.0 g17628 g32221 g18652 g79262 g46262 g67063 g78849 g51480 augustus_masked-scaffold07761-abinit-gene-0.2 g71021 g26643 g30909 g70382 g44369 augustus_masked-scaffold10132-abinit-gene-0.0 augustus_masked-scaffold03664-abinit-gene-0.1 maker-scaffold07511-augustus-gene-0.7 g36944
maker-scaffold01500-augustus-gene-0.24 g56802 maker-scaffold05366-snap-gene-0.14 g49948 g54429 g30963 maker-scaffold00051-snap-gene-1.46 g56478 maker-scaffold00657-snap-gene-0.38 augustus_masked-scaffold13587-abinit-gene-0.1 g27521 augustus_masked-scaffold02797-abinit-gene-0.0 g26554 g4765 g74162 maker-scaffold15387-snap-gene-0.6 g9525 maker-scaffold12905-snap-gene-0.10 g48637 g31801 g27250 g51676 g25511 g53221 g27178
maker-scaffold00381-snap-gene-1.25 augustus_masked-scaffold02151-abinit-gene-0.6 maker-scaffold00718-augustus-gene-0.45 g74122 g48698 g18799 augustus_masked-scaffold03115-abinit-gene-0.4 g18697 g31861 g36783 maker-scaffold02303-augustus-gene-0.25 augustus_masked-scaffold02846-abinit-gene-0.3 g27649 snap_masked-scaffold13826-abinit-gene-0.7 maker-scaffold02767-augustus-gene-0.24 g60868 g11286 g55843 augustus_masked-scaffold03087-abinit-gene-0.2 g42440 g70168 augustus_masked-scaffold01303-abinit-gene-0.2 g29353 g69482 g64559
g16437 maker-scaffold01862-augustus-gene-0.30 maker-scaffold17153-snap-gene-0.3 maker-scaffold00406-snap-gene-0.46 g53285 g51387 g75497 augustus_masked-scaffold05964-abinit-gene-0.0 augustus_masked-scaffold13889-abinit-gene-0.2 g64146 maker-scaffold02101-snap-gene-0.30 g43376 g51573 g75978 g56626 augustus_masked-scaffold08907-abinit-gene-0.1 g19095 g31854 g10037 g25714 g13444 g9342 g56866 maker-scaffold01627-snap-gene-0.42 g61381
g47889 augustus_masked-scaffold05993-abinit-gene-0.3 g25333 g64935 g37060 maker-scaffold04470-augustus-gene-0.20 g65189 g13727 g510 maker-scaffold03575-augustus-gene-0.18 g8797 augustus_masked-scaffold11988-abinit-gene-0.2 g70874 maker-scaffold08055-snap-gene-0.16 g65001 g8063 g33715 g78093 g27797 g21368 maker-scaffold04777-snap-gene-0.20 g35109 g53589 augustus_masked-scaffold02300-abinit-gene-0.1 g1663
g17982 g41636 g35423 g21715 g36473 maker-scaffold01271-augustus-gene-0.41 snap_masked-scaffold03417-abinit-gene-0.24 g5929 g14929 g1235 augustus_masked-scaffold10193-abinit-gene-0.1 g37917 g3399 g22975 g17026 g73625 g32546 g8751 g46231 g30675 g7767 g60130 g69259 snap_masked-scaffold00359-abinit-gene-0.17 g35761
g30020 g3245 maker-scaffold05246-augustus-gene-0.6 g31968 g69909 g2039 maker-scaffold04054-snap-gene-0.16 g26873 g8172 g72976 augustus_masked-scaffold09324-abinit-gene-0.0 g22415 g30279 g73530 g29964 g10506 g41722 augustus_masked-scaffold05635-abinit-gene-0.1 g71968 g55484 g78845 g76949 g9702 g79375 maker-scaffold02014-snap-gene-0.32
maker-scaffold02342-snap-gene-0.21 snap_masked-scaffold09191-abinit-gene-0.7 g14527 g4576 augustus_masked-scaffold01244-abinit-gene-0.12 g38982 augustus_masked-scaffold14621-abinit-gene-0.2 g31746 maker-scaffold18791-snap-gene-0.2 maker-scaffold11640-augustus-gene-0.5 maker-scaffold11883-augustus-gene-0.10 g4133 g59942 maker-scaffold23682-snap-gene-0.3 snap_masked-scaffold10234-abinit-gene-0.6 augustus_masked-scaffold01785-abinit-gene-0.11 g17868 g68234 maker-scaffold06948-snap-gene-0.18 g37157 augustus_masked-scaffold14194-abinit-gene-0.0 g44847 g16731 g22707 augustus_masked-scaffold00664-abinit-gene-0.9
maker-scaffold00096-snap-gene-1.48 g35314 augustus_masked-scaffold27281-abinit-gene-0.0 g11993 maker-scaffold02149-snap-gene-0.34 g67450 g49673 g59160 maker-scaffold00684-augustus-gene-0.48 g62745 g62444 g5881 g78173 augustus_masked-scaffold12198-abinit-gene-0.0 maker-scaffold00541-snap-gene-1.11 g62681 maker-scaffold00798-augustus-gene-0.46 augustus_masked-scaffold02309-abinit-gene-0.12 g20948 maker-scaffold01026-augustus-gene-0.30 g39582 maker-scaffold06119-augustus-gene-0.15 snap_masked-scaffold36251-abinit-gene-0.2 g78280 maker-scaffold07049-snap-gene-0.16
augustus_masked-scaffold07842-abinit-gene-0.0 g13978 augustus_masked-scaffold00423-abinit-gene-0.0 maker-scaffold03850-augustus-gene-0.15 g30822 g78841 g68269 g37360 g15194 g23673 g35368 g24105 g44187 g42930 g28568 snap_masked-scaffold38216-abinit-gene-0.2 snap_masked-scaffold02754-abinit-gene-0.17 g23285 g60664 snap_masked-scaffold32004-abinit-gene-0.1 maker-scaffold22198-snap-gene-0.3 g45475 g23872 maker-scaffold04746-snap-gene-0.22 maker-scaffold02266-augustus-gene-0.22
g69545 augustus_masked-scaffold38177-abinit-gene-0.0 g16518 augustus_masked-scaffold01008-abinit-gene-0.0 g24669 g65707 g35932 g1929 g78518 g14978 g25913 maker-scaffold04717-snap-gene-0.13 g21047 augustus_masked-scaffold02806-abinit-gene-0.2 maker-scaffold02146-snap-gene-0.29 maker-scaffold07636-snap-gene-0.8 g22357 g47762 g63662 g52607 maker-scaffold00506-snap-gene-0.31 g35023 augustus_masked-scaffold05404-abinit-gene-0.0 g24826 g46167
g45493 g9364 g11444 g68489 g35471 maker-scaffold02372-snap-gene-0.43 maker-scaffold12449-snap-gene-0.3 augustus_masked-scaffold00711-abinit-gene-0.2 augustus_masked-scaffold00067-abinit-gene-0.5 snap_masked-scaffold08852-abinit-gene-0.4 g80020 maker-scaffold08701-snap-gene-0.7 g43360 g51106 maker-scaffold08924-snap-gene-0.10 g11672 g56911 augustus_masked-scaffold11509-abinit-gene-0.1 maker-scaffold04344-augustus-gene-0.9 g10688 augustus_masked-scaffold00932-abinit-gene-0.16 g76789 g39360 snap_masked-scaffold01414-abinit-gene-0.21 maker-scaffold04461-snap-gene-0.26
g37546 maker-scaffold00050-augustus-gene-1.58 maker-scaffold04762-snap-gene-0.21 g55017 maker-scaffold05932-snap-gene-0.7 maker-scaffold03899-snap-gene-0.23 g7145 maker-scaffold07340-augustus-gene-0.5 augustus_masked-scaffold06517-abinit-gene-0.7 augustus_masked-scaffold10203-abinit-gene-0.0 augustus_masked-scaffold06930-abinit-gene-0.6 maker-scaffold00978-snap-gene-0.46 augustus_masked-scaffold03794-abinit-gene-0.0 maker-scaffold00418-snap-gene-1.11 g34979 augustus_masked-scaffold13002-abinit-gene-0.0 maker-scaffold02108-augustus-gene-0.16 g28665 g17849 g38647 g6895 g35288 maker-scaffold04333-augustus-gene-0.14 maker-scaffold11006-snap-gene-0.10 maker-scaffold07062-snap-gene-0.18
maker-scaffold24161-augustus-gene-0.4 g6659 g56989 g37005 augustus_masked-scaffold01143-abinit-gene-0.3 maker-scaffold22960-augustus-gene-0.2 augustus_masked-scaffold02891-abinit-gene-0.0 maker-scaffold26819-snap-gene-0.6 g80193 g49114 g24420 g75868 maker-scaffold05199-augustus-gene-0.20 augustus_masked-scaffold00326-abinit-gene-0.10 g40844 augustus_masked-scaffold09882-abinit-gene-0.1 g51578 maker-scaffold07781-augustus-gene-0.8 augustus_masked-scaffold04145-abinit-gene-0.1 maker-scaffold00592-augustus-gene-1.9 augustus_masked-scaffold00013-abinit-gene-0.2 g5974 maker-scaffold01562-augustus-gene-0.33 g40313 augustus_masked-scaffold08314-abinit-gene-0.2
g61781 maker-scaffold03320-snap-gene-0.17 maker-scaffold16405-snap-gene-0.9 augustus_masked-scaffold17911-abinit-gene-0.1 g78364 g79187 augustus_masked-scaffold06888-abinit-gene-0.2 augustus_masked-scaffold02412-abinit-gene-0.8 g44951 g21589 g32953 g15483 g53370 maker-scaffold07292-snap-gene-0.4 g34420 g43116 g12987 g15113 g4907 g67536 g39873 g69802 g50145 g19505 g62976
g55952 maker-scaffold00563-augustus-gene-0.17 g13814 maker-scaffold07735-augustus-gene-0.17 maker-scaffold00062-augustus-gene-0.20 augustus_masked-scaffold03034-abinit-gene-0.1 g70295 g54975 snap_masked-scaffold23201-abinit-gene-0.1 maker-scaffold03857-augustus-gene-0.21 g25115 augustus_masked-scaffold07060-abinit-gene-0.5 g74161 g24841 g25238 g1721 maker-scaffold03119-snap-gene-0.24 g47523 g27117 g78623 g34305 g67726 snap_masked-scaffold32965-abinit-gene-0.3 maker-scaffold01240-augustus-gene-0.24 snap_masked-scaffold00048-abinit-gene-1.31
maker-scaffold06447-snap-gene-0.16 augustus_masked-scaffold05348-abinit-gene-0.0 g46579 augustus_masked-scaffold06226-abinit-gene-0.3 maker-scaffold06547-snap-gene-0.18 maker-scaffold00352-augustus-gene-0.35 snap_masked-scaffold02299-abinit-gene-0.24 g28256 maker-scaffold03425-snap-gene-0.21 augustus_masked-scaffold02715-abinit-gene-0.3 g12943 g44674 snap_masked-scaffold10486-abinit-gene-0.6 g43038 maker-scaffold05351-augustus-gene-0.9 g50211 augustus_masked-scaffold32602-abinit-gene-0.1 maker-scaffold04791-augustus-gene-0.13 augustus_masked-scaffold11179-abinit-gene-0.2 maker-scaffold03015-snap-gene-0.27 g14199 g20523 g34995 g33340 maker-scaffold01880-augustus-gene-0.32
g40788 snap_masked-scaffold29760-abinit-gene-0.1 maker-scaffold00576-augustus-gene-1.10 g62434 g58540 augustus_masked-scaffold11718-abinit-gene-0.0 augustus_masked-scaffold02507-abinit-gene-0.5 g9175 g25370 maker-scaffold12933-snap-gene-0.9 g39023 g28272 augustus_masked-scaffold05304-abinit-gene-0.0 g44391 g38811 augustus_masked-scaffold41211-abinit-gene-0.0 g7127 g43314 g43836 g63842 maker-scaffold02921-augustus-gene-0.25 g42274 maker-scaffold14518-augustus-gene-0.4 g74921 g1701
g32518 g63399 maker-scaffold22508-augustus-gene-0.2 g1509 augustus_masked-scaffold10561-abinit-gene-0.1 g62734 g67433 g47444 g18002 g594 augustus_masked-scaffold03655-abinit-gene-0.3 g76218 maker-scaffold04308-augustus-gene-0.16 maker-scaffold15613-snap-gene-0.6 g6967 g56995 g30064 g77211 augustus_masked-scaffold00792-abinit-gene-0.5 g56381 g52985 g13267 maker-scaffold02862-augustus-gene-0.22 maker-scaffold02056-augustus-gene-0.28 augustus_masked-scaffold01149-abinit-gene-0.11
